Organism: Sphingomonas aurantiaca. Proteins placed by automatic annotation (unreviewed entries).

Sub-pathway: chorismate from D-erythrose 4-phosphate and phosphoenolpyruvate
Step 2 of 7: 3-dehydroquinate synthase (EC 4.2.3.4). Genes: aroB (C8J26_1208, A0A2T5GNL0)
  7-phospho-2-dehydro-3-deoxy-D-arabino-heptonate = 3-dehydroquinate + phosphate [RHEA:21968]
Step 3 of 7: 3-dehydroquinate dehydratase (EC 4.2.1.10). Genes: aroQ (C8J26_3351, A0A2T5GI82)
  3-dehydroquinate = 3-dehydroshikimate + H2O [RHEA:21096]
Step 4 of 7: shikimate dehydrogenase (NADP(+)) (EC 1.1.1.25). Genes: aroE (C8J26_0200, A0A2T5GRH6)
  shikimate + NADP(+) = 3-dehydroshikimate + NADPH + H(+) [RHEA:17737]
Step 5 of 7: shikimate kinase (EC 2.7.1.71). Genes: aroK (C8J26_1209, A0A2T5GNI6)
  shikimate + ATP = 3-phosphoshikimate + ADP + H(+) [RHEA:13121]
Step 6 of 7: 3-phosphoshikimate 1-carboxyvinyltransferase (EC 2.5.1.19). Genes: aroA (C8J26_1328, A0A2T5GNW4)
  3-phosphoshikimate + phosphoenolpyruvate = 5-O-(1-carboxyvinyl)-3-phosphoshikimate + phosphate [RHEA:21256]
Step 7 of 7: chorismate synthase (EC 4.2.3.5). Genes: aroC (C8J26_0651, A0A2T5GSQ7)
  5-O-(1-carboxyvinyl)-3-phosphoshikimate = chorismate + phosphate [RHEA:21020]

Pathway: chorismate biosynthesis (metabolic intermediate biosynthesis) in Sphingomonas aurantiaca.
